Pathway: Base excision repair - Polynucleobacter corsicus
KEGG pathway pcos03410
Organism: Polynucleobacter corsicus (Prokaryotes > Bacteria > Betaproteobacteria > Polynucleobacter)
The steps and any description are KEGG's general ones. This genome's genes are matched to them by orthology.
Class: Genetic Information Processing > Replication and repair

[Genes]
  nth (C2747_07425): endonuclease III [K10773; EC 3.2.2.-, 4.2.99.18]
  C2747_00750: uracil-DNA glycosylase [K03648; EC 3.2.2.27]
  mutY (C2747_09585): A/G-specific adenine glycosylase [K03575; EC 3.2.2.31]
  mutM (C2747_09590): bifunctional DNA-formamidopyrimidine glycosylase/DNA-(apurinic or apyrimidinic site) lyase [K10563; EC 3.2.2.23, 4.2.99.18]
  C2747_04950: DNA-3-methyladenine glycosylase 2 family protein [K01247; EC 3.2.2.21]
  xth (C2747_05970): exodeoxyribonuclease III [K01142; EC 3.1.11.2]
  xth (C2747_10055): exodeoxyribonuclease III [K01142; EC 3.1.11.2]
  polA (C2747_08670): DNA polymerase I [K02335; EC 2.7.7.7]
  recJ (C2747_07280): single-stranded-DNA-specific exonuclease RecJ [K07462; EC 3.1.-.-]
  ligA (C2747_07175): NAD-dependent DNA ligase LigA [K01972; EC 6.5.1.2]
